A KEGG organism pathway
Organism: Caldichromatium japonicum (Prokaryotes > Bacteria > other Gammaproteobacteria > Caldichromatium)
The steps and any description are KEGG's general ones. This genome's genes are matched to them by orthology.

## Genes
- nth (GWK36_02485): endonuclease III [K10773; EC 3.2.2.-, 4.2.99.18]
- GWK36_02620: uracil-DNA glycosylase [K03648; EC 3.2.2.27]
- mutY (GWK36_09990): A/G-specific adenine glycosylase [K03575; EC 3.2.2.31]
- mutM (GWK36_05000): bifunctional DNA-formamidopyrimidine glycosylase/DNA-(apurinic or apyrimidinic site) lyase [K10563; EC 3.2.2.23, 4.2.99.18]
- GWK36_14175: uracil-DNA glycosylase [K21929; EC 3.2.2.27]
- xthA (GWK36_04010): exodeoxyribonuclease III [K01142; EC 3.1.11.2]
- polA (GWK36_02145): DNA polymerase I [K02335; EC 2.7.7.7]
- recJ (GWK36_08735): single-stranded-DNA-specific exonuclease RecJ [K07462; EC 3.1.-.-]
- ligA (GWK36_08340): NAD-dependent DNA ligase LigA [K01972; EC 6.5.1.2]

The pathway described above: Base excision repair - Caldichromatium japonicum
KEGG pathway cjap03410
Class: Genetic Information Processing > Replication and repair
